Organism: Streptomyces gardneri. Proteins placed by automatic annotation (unreviewed entries).

Sub-pathway: sirohydrochlorin from precorrin-2
Step 1 of 1: precorrin-2 dehydrogenase (EC 1.3.1.76). Genes: SGA01_50000 (A0A4Y3RPC2)
  precorrin-2 + NAD(+) = sirohydrochlorin + NADH + 2 H(+) [RHEA:15613]

Pathway: siroheme biosynthesis (porphyrin-containing compound metabolism) in Streptomyces gardneri.
